Pathway: ErbB signaling pathway - Sander vitreus (walleye)
KEGG pathway svit04012
Organism: Sander vitreus (walleye) (Eukaryotes > Animals > Fishes > other Teleostei)
Derived from the reference map by orthology, which does not show that the pathway is active here.
Only part of this genome's gene assignments is listed here.
Class: Environmental Information Processing > Signal transduction

Interactions and regulation (reference wiring, genes placed by orthology):
  Key: -> activation, -| inhibition, => induced expression, =| repressed expression, --- binding, -+- dissociation, ..> indirect effect, -/- lost interaction, ... state change.
  egfra -> plcg1/plcg2/144523041 [PLCG1]; cbl/144527405 [CBL]; stat5a; crk/crkl/144527510 [CRK] (phosphorylation)
  egfra -> src/144517135 [SRC]; grb2b
  plcg1/plcg2/144523041 [PLCG1] is linked to camk2b1 group (camk2b1, camk2d2, camk2b2, camk2g2, camk2d1, camk2g1, 144513473 [CAMK2]) via D-myo-Inositol 1,4,5-trisphosphate
  plcg1/plcg2/144523041 [PLCG1] is linked to prkcab group (prkcab, prkcaa, prkcba, prkcg, 144530423 [PRKCB]) via Diacylglycerol
  src/144517135 [SRC] -> 144519874 [PTK2] (phosphorylation)
  crk/crkl/144527510 [CRK] -> abl1/abl2
  grb2b -> sos1/sos2
  sos1/sos2 -> kras/144529653 [KRAS]
  kras/144529653 [KRAS] -> braf/raf1a/araf
  braf/raf1a/araf -> map2k1/map2k2a/map2k2b (phosphorylation)
  map2k1/map2k2a/map2k2b -> mapk1/mapk3 (phosphorylation)
  mapk1/mapk3 -> myca/144527201 [MYC] (phosphorylation)
  grb2b -> gab1
  gab1 -> pik3cb group (pik3cb, pik3r3b, pik3r2, pik3r1, 144526800 [PIK3CA_B_D], 144518079 [PIK3R1_2_3], 144526830 [PIK3R1_2_3])
  pik3cb group is linked to akt2 group (akt2, akt3a, akt3b, akt1, 144527403 [AKT]) via Phosphatidylinositol-3,4,5-trisphosphate
  akt2 group -> mtor (phosphorylation)
  akt2 group -| gsk3ba; cdkn1bb (phosphorylation)
  mtor -> rps6kb1b/rps6kb1a/144528885 [RPS6KB] (phosphorylation)
  egfra -> shc1/shc2/shc3 (phosphorylation)
  shc1/shc2/shc3 -> grb2b
  egfra -> plcg1/plcg2/144523041 [PLCG1]; stat5a; crk/crkl/144527510 [CRK] (phosphorylation)
  egfra -> src/144517135 [SRC]; grb2b
  erbb2 -> shc1/shc2/shc3 (phosphorylation)
  erbb2 -> grb2b
  pak2b group (pak2b, pak6, 144534783 [PAK2], 144527911 [PAK3]) ..> map2k4a/map2k4b/map2k7
  map2k4a/map2k4b/map2k7 -> mapk9 group (mapk9, mapk10, mapk8a, mapk8b) (phosphorylation)
  mapk9 group -> jun/144526856 [JUN] (phosphorylation)
  nrg2b/nrg2a -> erbb3a/erbb3b; erbb4b/144512999 [ERBB4]
  erbb4b/144512999 [ERBB4] -> shc1/shc2/shc3 (phosphorylation)
  erbb4b/144512999 [ERBB4] -> grb2b; pik3cb group
  erbb3a/erbb3b -> pik3cb group
  erbb4b/144512999 [ERBB4] -> stat5a (phosphorylation)
  the complex of erbb3a/erbb3b + erbb2 -> shc1/shc2/shc3 (phosphorylation)
  the complex of erbb3a/erbb3b + erbb2 -> grb2b
  the complex of erbb4b/144512999 [ERBB4] + erbb2 -> shc1/shc2/shc3 (phosphorylation)
  the complex of erbb4b/144512999 [ERBB4] + erbb2 -> grb2b; pik3cb group

Genes:
  pik3cb (144515681): phosphatidylinositol 4,5-bisphosphate 3-kinase catalytic subunit beta isoform isoform X1 [K00922; EC 2.7.1.153]
  144526800: phosphatidylinositol 4,5-bisphosphate 3-kinase catalytic subunit alpha isoform [K00922; EC 2.7.1.153]
  plcg1 (144520996): phosphatidylinositol phospholipase C, gamma-1 [K01116; EC 3.1.4.11]
  144523041: phosphatidylinositol phospholipase C, gamma-1 [K01116; EC 3.1.4.11]
  144518079: phosphoinositide-3-kinase regulatory subunit alpha/beta/delta [K02649]
  pik3r3b (144523026): phosphoinositide-3-kinase regulatory subunit alpha/beta/delta [K02649]
  pik3r2 (144526198): phosphoinositide-3-kinase regulatory subunit alpha/beta/delta [K02649]
  144526830: phosphoinositide-3-kinase regulatory subunit alpha/beta/delta [K02649]
  pik3r1 (144530954): phosphoinositide-3-kinase regulatory subunit alpha/beta/delta [K02649]
  prkcab (144530339): classical protein kinase C alpha type [K02677; EC 2.7.11.13]
  prkcaa (144536271): classical protein kinase C alpha type [K02677; EC 2.7.11.13]
  gsk3ba (144525342): glycogen synthase kinase 3 beta [K03083; EC 2.7.11.26]
  sos1 (144513682): son of sevenless [K03099]
  sos2 (144535691): son of sevenless [K03099]
  egfra (144526528): epidermal growth factor receptor [K04361; EC 2.7.10.1]
  grb2b (144529807): growth factor receptor-bound protein 2 [K04364]
  braf (144512185): B-Raf proto-oncogene serine/threonine-protein kinase [K04365; EC 2.7.11.1]
  raf1a (144521088): RAF proto-oncogene serine/threonine-protein kinase [K04366; EC 2.7.11.1]
  map2k1 (144522181): mitogen-activated protein kinase kinase 1 [K04368; EC 2.7.12.2]
  map2k2a (144523577): mitogen-activated protein kinase kinase 2 [K04369; EC 2.7.12.2]
  map2k2b (144526319): mitogen-activated protein kinase kinase 2 [K04369; EC 2.7.12.2]
  mapk1 (144518612): mitogen-activated protein kinase 1/3 [K04371; EC 2.7.11.24]
  mapk3 (144529559): mitogen-activated protein kinase 1/3 [K04371; EC 2.7.11.24]
  144527201: Myc proto-oncogene protein [K04377]
  myca (144537350): Myc proto-oncogene protein [K04377]
  pak2b (144523798): p21-activated kinase 2 [K04410; EC 2.7.11.1]
  144534783: p21-activated kinase 2 [K04410; EC 2.7.11.1]
  map2k4a (144529772): mitogen-activated protein kinase kinase 4 [K04430; EC 2.7.12.2]
  map2k4b (144536419): mitogen-activated protein kinase kinase 4 [K04430; EC 2.7.12.2]
  map2k7 (144536650): mitogen-activated protein kinase kinase 7 [K04431; EC 2.7.12.2]
  crk (144515729): C-crk adapter molecule crk [K04438]
  144527510: C-crk adapter molecule crk [K04438]
  crkl (144531061): C-crk adapter molecule crk [K04438]
  mapk9 (144524472): mitogen-activated protein kinase 8/9/10 (c-Jun N-terminal kinase) [K04440; EC 2.7.11.24]
  mapk10 (144531005): mitogen-activated protein kinase 8/9/10 (c-Jun N-terminal kinase) [K04440; EC 2.7.11.24]
  mapk8a (144532077): mitogen-activated protein kinase 8/9/10 (c-Jun N-terminal kinase) [K04440; EC 2.7.11.24]
  mapk8b (144535850): mitogen-activated protein kinase 8/9/10 (c-Jun N-terminal kinase) [K04440; EC 2.7.11.24]
  jun (144523763): transcription factor AP-1 [K04448]
  144526856: transcription factor AP-1 [K04448]
  akt2 (144515612): RAC serine/threonine-protein kinase [K04456; EC 2.7.11.1]
  144527403: RAC serine/threonine-protein kinase [K04456; EC 2.7.11.1]
  akt3a (144532052): RAC serine/threonine-protein kinase [K04456; EC 2.7.11.1]
  akt3b (144532532): RAC serine/threonine-protein kinase [K04456; EC 2.7.11.1]
  akt1 (144534964): RAC serine/threonine-protein kinase [K04456; EC 2.7.11.1]
  144513473: calcium/calmodulin-dependent protein kinase (CaM kinase) II [K04515; EC 2.7.11.17]
  camk2b1 (144518583): calcium/calmodulin-dependent protein kinase (CaM kinase) II [K04515; EC 2.7.11.17]
  camk2d2 (144523799): calcium/calmodulin-dependent protein kinase (CaM kinase) II [K04515; EC 2.7.11.17]
  camk2b2 (144531615): calcium/calmodulin-dependent protein kinase (CaM kinase) II [K04515; EC 2.7.11.17]
  camk2g2 (144532551): calcium/calmodulin-dependent protein kinase (CaM kinase) II [K04515; EC 2.7.11.17]
  camk2d1 (144534492): calcium/calmodulin-dependent protein kinase (CaM kinase) II [K04515; EC 2.7.11.17]
  camk2g1 (144536073): calcium/calmodulin-dependent protein kinase (CaM kinase) II [K04515; EC 2.7.11.17]
  rps6kb1b (144515549): ribosomal protein S6 kinase beta [K04688; EC 2.7.11.1]
  rps6kb1a (144527563): ribosomal protein S6 kinase beta [K04688; EC 2.7.11.1]
  144528885: ribosomal protein S6 kinase beta [K04688; EC 2.7.11.1]
  cbl (144515406): E3 ubiquitin-protein ligase CBL [K04707; EC 2.3.2.27]
  144527405: E3 ubiquitin-protein ligase CBL [K04707; EC 2.3.2.27]
  erbb2 (144535809): receptor tyrosine-protein kinase erbB-2 [K05083; EC 2.7.10.1]
  erbb3a (144516794): receptor tyrosine-protein kinase erbB-3 [K05084; EC 2.7.10.1]
  erbb3b (144520894): receptor tyrosine-protein kinase erbB-3 [K05084; EC 2.7.10.1]
  144512999: receptor tyrosine-protein kinase erbB-4 [K05085; EC 2.7.10.1]
  erbb4b (144525129): receptor tyrosine-protein kinase erbB-4 [K05085; EC 2.7.10.1]
  nrg2b (144524710): neuregulin 2 [K05456]
  nrg2a (144527375): neuregulin 2 [K05456]
  144517135: tyrosine-protein kinase Src [K05704; EC 2.7.10.2]
  src (144521299): tyrosine-protein kinase Src [K05704; EC 2.7.10.2]
  144519874: focal adhesion kinase 1 [K05725; EC 2.7.10.2]
  144527911: p21-activated kinase 3 [K05733; EC 2.7.11.1]
  pak6 (144535743): p21-activated kinase 6 [K05735; EC 2.7.11.1]
  plcg2 (144522741): phosphatidylinositol phospholipase C, gamma-2 [K05859; EC 3.1.4.11]
  shc1 (144519622): SHC-transforming protein 1 [K06279]
  abl1 (144531523): abelson tyrosine-protein kinase 1 [K06619; EC 2.7.10.2]
  cdkn1bb (144522392): cyclin-dependent kinase inhibitor 1B [K06624]
  mtor (144520600): serine/threonine-protein kinase mTOR [K07203; EC 2.7.11.1]
  kras (144521981): GTPase KRas [K07827]
  144529653: GTPase KRas [K07827]
  araf (144517818): A-Raf proto-oncogene serine/threonine-protein kinase [K08845; EC 2.7.11.1]
  abl2 (144523440): abelson tyrosine-protein kinase 2 [K08887; EC 2.7.10.2]
  gab1 (144525556): GRB2-associated-binding protein 1 [K09593]
  stat5a (144530785): signal transducer and activator of transcription 5B [K11224]
  shc2 (144522917): SHC-transforming protein 2 [K17447]
  shc3 (144531681): SHC-transforming protein 3 [K17448]
  prkcba (144526402): classical protein kinase C beta type [K19662; EC 2.7.11.13]
  144530423: classical protein kinase C beta type [K19662; EC 2.7.11.13]
  prkcg (144519512): classical protein kinase C gamma type [K19663; EC 2.7.11.13]
